Glutamine biosynthesis in Stutzerimonas stutzeri A1501

Genome GCF_000013785.1 (Gammaproteobacteria); 6 of 6 orthologous groups present.

- GdhA, Glutamate dehydrogenase (COG0334; EC 1.4.1.2;EC 1.4.1.4): PST_RS04435 (WP_014595825.1, 364 aa), PST_RS04775 (WP_041755384.1, 445 aa)
  L-glutamate + NAD(+) + H2O = 2-oxoglutarate + NH4(+) + NADH + H(+); L-glutamate + NADP(+) + H2O = 2-oxoglutarate + NH4(+) + NADPH + H(+)
- GlnA, Glutamine synthetase (COG0174; EC 6.3.1.2): PST_RS00325 (WP_011911313.1, 457 aa), PST_RS00335 (WP_011911315.1, 452 aa), PST_RS01835 (WP_011911591.1, 468 aa), PST_RS10095 (WP_011913136.1, 454 aa)
  L-glutamate + NH4(+) + ATP = L-glutamine + ADP + phosphate + H(+)
- GltB1, Glutamate synthase domain 1 (COG0067; EC 1.4.1.13): PST_RS02890 (WP_011911794.1, 1482 aa)
  2 L-glutamate + NADP(+) = L-glutamine + 2-oxoglutarate + NADPH + H(+)
- GltB2, Glutamate synthase domain 2 (COG0069; EC 1.4.1.13): PST_RS02890 (WP_011911794.1, 1482 aa)
  2 L-glutamate + NADP(+) = L-glutamine + 2-oxoglutarate + NADPH + H(+)
- GltB3, Glutamate synthase domain 3 (COG0070; EC 1.4.1.13): PST_RS02890 (WP_011911794.1, 1482 aa)
  2 L-glutamate + NADP(+) = L-glutamine + 2-oxoglutarate + NADPH + H(+)
- GltD, NADPH-dependent glutamate synthase small chain (COG0493; EC 1.4.1.13): PST_RS02895 (WP_020307768.1, 472 aa), PST_RS09175 (WP_041755458.1, 676 aa)
  2 L-glutamate + NADP(+) = L-glutamine + 2-oxoglutarate + NADPH + H(+)
